Organism: Cucumis sativus L.
Source: MapMan bin assignment (PLAZA 5.0)

Genes assigned to this bin (6):
CsaV3_6G021500, CsaV3_1G014500, CsaV3_6G048980, CsaV3_1G014510, CsaV3_6G014760, CsaV3_2G034880

MapMan bin: Amino acid metabolism > biosynthesis > shikimate family > phenylalanine and tyrosine > arogenate dehydratase (ADT)
Identifier: 4.1.5.2.4
Parent bin: Amino acid metabolism > biosynthesis > shikimate family > phenylalanine and tyrosine
